# Arachidonic acid metabolism - Sphingomonas alpina
KEGG pathway spap00590
Organism: Sphingomonas alpina (Prokaryotes > Bacteria > Alphaproteobacteria > Sphingomonas)
Projected from a reference pathway through KEGG orthologs, so not all of it need apply to this organism.
Class: Metabolism > Lipid metabolism

Reactions
Phosphatidylcholine <=> Arachidonate. Phosphatidylcholine + H2O <=> 1-Acyl-sn-glycero-3-phosphocholine + Arachidonate (R01317, EC 3.1.1.4). Catalysed by phospholipase A1/A2: H3Z74_21285.
Arachidonate => 15(S)-HPETE. Arachidonate + Oxygen <=> 15(S)-HPETE (R01593, EC 1.13.11.33). Catalysed by arachidonate 15-lipoxygenase: H3Z74_06555.
Leukotriene A4 => Leukotriene B4. Leukotriene A4 + H2O <=> Leukotriene B4 (R03057, EC 3.3.2.6). Catalysed by leukotriene-A4 hydrolase: H3Z74_01875.
